1805478.3 (emmamglass/ProbioticsAndWomensHealth): Phenylalanine metabolism
Organism: Olsenella timonensis
12 reactions and 16 genes.
The model file names no subsystems; reactions are grouped by the subsystem or pathway that their identifiers have in BiGG, VMH, KEGG or MetaCyc, so a group may be only a fragment of its pathway.
Identifiers like ols:Olsu_0802 are KEGG genes, often of other species, which seem to stand in for this genome's matching genes.

1. Acetaldehyde Dehydrogenase (Acetylating) (rxn32711_c), EC 1.2.1.10
   CoA + Acetaldehyde + NAD <=> Acetyl-CoA + NADH + H+  (cytosol)
   Genes: ols:Olsu_0802

2. Succinyl-CoA:acetyl-CoA C-acyltransferase (rxn00598_c), EC 2.3.1.-, 2.3.1.16, 2.3.1.174
   Acetyl-CoA + Succinyl-CoA <=> 3-Oxoadipyl-CoA + CoA  (cytosol)

3. 3-Hydroxyadipyl-Coa Dehydrogenase (rxn37809_c), EC 1.1.1.157, 1.1.1.35
   (3S)-3-Hydroxyadipyl-CoA + NAD <=> 3-Oxoadipyl-CoA + NADH + H+  (cytosol)
   Genes: rto:RTO_23190

4. N-Benzoylglycine amidohydrolase (rxn01037_c), EC 3.5.1.32
   Hippurate + H2O <=> Glycine + Benzoate  (cytosol)
   Genes: noh:G5V57_29155

5. Phenylpyruvate keto-enol-isomerase (rxn01004_c), EC 5.3.2.1
   Phenylpyruvate <=> enol-Phenylpyruvate  (cytosol)
   Genes: tki:TKV_c07050

6. Phenylalanine Transaminase (rxn38254_c), EC 2.6.1.1, 2.6.1.5, 2.6.1.57
   L-Glutamate + Phenylpyruvate <=> L-Phenylalanine + 2-Oxoglutarate  (cytosol)
   Genes: olo:ADJ70_05140 or caer:CSV91_06650 or mdv:C5Q96_00430

7. 2-phenylacetamide amidohydrolase (rxn32389_c), EC 3.5.1.4
   2-Phenylacetamide + H2O + H+ <=> NH3 + PACT  (cytosol)
   Genes: bfn:OI25_4975 or lagg:B0E33_10030

8. Phenylacetate-Coa Ligase (rxn30045_c), EC 6.2.1.30
   ATP + CoA + PACT => Phenylacetyl-CoA + PPi + AMP + 2 H+  (cytosol)
   Genes: dwd:DSCW_47150 or shi:Shel_06240 or dba:Dbac_1405 or sri:SELR_pSRC101390

9. R09840 (rxn16681_c), EC 3.1.2.-
   H2O + Phenylacetyl-CoA => 2-phenylacetate + CoA + H+  (cytosol)
   Genes: eyy:EGYY_12480

10. Phenylpropanoate:NAD+ delta2-oxidoreductase (rxn01610_c), EC 1.3.1.31
   (E)-Cinnamate + NADH + H+ <=> Phenylpropanoate + NAD  (cytosol)
   Genes: twi:Thewi_0323

11. 3-phenylpropanoate,NADH:oxygen oxidoreductase (2,3-hydroxylating) (rxn04597_c), EC 1.14.12.19
   NADH + O2 + H+ + Phenylpropanoate => cis-3-(3-carboxyethyl)-3,5-cyclohexadiene-1,2-diol + NAD  (cytosol)
   Genes: acry:AC20117_13620

12. trans-Cinnamate,NADH:oxygen oxidoreductase (2,3-hydroxylating) (rxn04598_c), EC 1.14.12.19
   NADH + O2 + H+ + (E)-Cinnamate => cis-3-(3-Carboxyethenyl)-3,5-cyclohexadiene-1,2-diol + NAD  (cytosol)
   Genes: acry:AC20117_13620